Organism: Nicotiana attenuata

Inferred computationally, by protein orthology, from the curated rice pathway; names of forms and residue numbers follow that pathway's proteins.

Steps:

1. Aspartate aminotransferase
Reaction: L-Glu + OA -> L-Asp + 2OG
Takes place in: cytosol
Catalyst: aspartate transaminase, L-aspartate:2-oxoglutarate transaminase activity (EC 2.6.1.1)
Where:
  L-Glu = L-glutamate(1-)
  OA = oxaloacetate(2-)
  L-Asp = L-aspartate(1-)
  2OG = 2-oxoglutarate(2-)
  aspartate transaminase = any of ASP1_2, ASP5, AATC, PAT_1
Follows, from another pathway: Asparaginase
Leads on, in another pathway, to: Formation of L-Asn catalyzed by asparagine synthase

Members (4): AATC, ASP1_2, ASP5, PAT_1

These steps make up the pathway: Aspartate biosynthesis I
Plant Reactome R-NAT-1119281; GO: L-aspartate biosynthetic process (GO:0006532)

Parent pathway: Amino acid biosynthesis